# Cell cycle organisation > mitosis and meiosis > meiotic recombination > meiotic crossover > class II interference-insensitive crossover pathway > Holliday junction resolvase (GEN1)

Organism: Triticum dicoccoides
Source: MapMan bin assignment (PLAZA 5.0)

Genes assigned to this bin (2):
- LOC119302517 (flap endonuclease GEN-like 1)
- TRIDC5BG050030

Identifier: 13.3.5.5.2.3
Parent bin: Cell cycle organisation > mitosis and meiosis > meiotic recombination > meiotic crossover > class II interference-insensitive crossover pathway
